A KEGG organism pathway
Organism: Corynebacterium striatum (Prokaryotes > Bacteria > Actinomycetota > Corynebacterium)
Projected from a reference pathway through KEGG orthologs, so not all of it need apply to this organism.

[Reactions]
  Propanoyl-CoA <=> Propenoyl-CoA. Propanoyl-CoA + Oxygen <=> Propenoyl-CoA + Hydrogen peroxide (R12356, EC 1.3.3.6). Catalysed by acyl-CoA oxidase: CBE89_03065.
  Propanoyl-CoA => (S)-Methylmalonyl-CoA. ATP + Propanoyl-CoA + HCO3- <=> ADP + Orthophosphate + (S)-Methylmalonyl-CoA (R01859, EC 6.4.1.3). Catalysed by acetyl-CoA/propionyl-CoA/long-chain acyl-CoA carboxylase, biotin carboxylase, biotin carboxyl carrier protein: CBE89_10560, CBE89_10805; propionyl-CoA/long-chain acyl-CoA carboxylase carboxyl transferase subunit: CBE89_10760, CBE89_10765; acyl-CoA carboxylase epsilon subunit: CBE89_10770.
  Oxaloacetate + Propanoyl-CoA <=> 2-Methylcitrate. 2-Methylcitrate + CoA <=> Propanoyl-CoA + Oxaloacetate + H2O (R00931, EC 2.3.3.5). Catalysed by 2-methylcitrate synthase: CBE89_10850.
  2-Methylcitrate => (Z)-But-2-ene-1,2,3-tricarboxylate. 2-Methylcitrate <=> (Z)-But-2-ene-1,2,3-tricarboxylate + H2O (R04424, EC 4.2.1.79). Catalysed by 2-methylcitrate dehydratase: CBE89_10860.
  (Z)-But-2-ene-1,2,3-tricarboxylate <=> (2S,3R)-3-Hydroxybutane-1,2,3-tricarboxylate. (2S,3R)-3-Hydroxybutane-1,2,3-tricarboxylate <=> (Z)-But-2-ene-1,2,3-tricarboxylate + H2O (R04425, EC 4.2.1.99). Catalysed by aconitate hydratase A / 2-methylisocitrate dehydratase: acnA (CBE89_07350).
  (2S,3R)-3-Hydroxybutane-1,2,3-tricarboxylate <=> Succinate. (2S,3R)-3-Hydroxybutane-1,2,3-tricarboxylate <=> Pyruvate + Succinate (R00409, EC 4.1.3.30). Catalysed by methylisocitrate lyase: CBE89_10855.
  Propanoyl phosphate <=> Propanoyl-CoA. Propanoyl-CoA + Orthophosphate <=> Propanoyl phosphate + CoA (R00921, EC 2.3.1.8). Catalysed by phosphate acetyltransferase: CBE89_02510.
  2-Oxobutanoate <=> Propanoyl-CoA. 2-Oxobutanoate + CoA <=> Propanoyl-CoA + Formate (R06987, EC 2.3.1.54). Catalysed by formate C-acetyltransferase: CBE89_03445.
  Enzyme N6-(dihydrolipoyl)lysine => Enzyme N6-(lipoyl)lysine. Enzyme N6-(dihydrolipoyl)lysine + NAD+ <=> Enzyme N6-(lipoyl)lysine + NADH + H+ (R07618, EC 1.8.1.4). Catalysed by dihydrolipoyl dehydrogenase: CBE89_12460.
  Propanoate <=> Propanoyl phosphate. ATP + Propanoate <=> ADP + Propanoyl phosphate (R01353, EC 2.7.2.1). Catalysed by acetate kinase: CBE89_02515.
  Propenoyl-CoA => Propanoyl-CoA. Propanoyl-CoA + NADP+ <=> Propenoyl-CoA + NADPH + H+ (R00919, EC 1.3.1.-). Catalysed by acrylyl-CoA reductase (NADPH): CBE89_01675.
  beta-Alanine <=> 3-Oxopropanoate. beta-Alanine + 2-Oxoglutarate <=> 3-Oxopropanoate + L-Glutamate (R00908, EC 2.6.1.19). Catalysed by 4-aminobutyrate aminotransferase / (S)-3-amino-2-methylpropionate transaminase / 5-aminovalerate transaminase: CBE89_10380.
  Acetyl-CoA => Malonyl-CoA. ATP + Acetyl-CoA + HCO3- <=> ADP + Orthophosphate + Malonyl-CoA (R00742, EC 6.4.1.2). Catalysed by acetyl-CoA/propionyl-CoA/long-chain acyl-CoA carboxylase, biotin carboxylase, biotin carboxyl carrier protein: CBE89_10560, CBE89_10805.
  Succinate <=> Succinyl-CoA. ATP + Succinate + CoA <=> ADP + Orthophosphate + Succinyl-CoA (R00405, EC 6.2.1.5). Catalysed by succinyl-CoA synthetase alpha subunit: CBE89_01050; succinyl-CoA synthetase beta subunit: CBE89_01055.
  2-Hydroxybutanoic acid <=> 2-Oxobutanoate. 2-Hydroxybutanoic acid + NAD+ <=> 2-Oxobutanoate + NADH + H+ (R01000, EC 1.1.1.27). Catalysed by L-lactate dehydrogenase: CBE89_01975.

The pathway described above: Propanoate metabolism - Corynebacterium striatum
KEGG pathway cstr00640
Class: Metabolism > Carbohydrate metabolism

[Modules complete in this genome]
  Methylcitrate cycle (M00982)
